Nitrogen metabolism in Blastococcus saxobsidens DD2
Subsystem of EMBL GEMs Blastococcus saxobsidens DD2, a genome-scale metabolic model of Blastococcus saxobsidens DD2. It holds 8 reactions and 5 genes.
The model file names no subsystems; reactions are grouped by the subsystem or pathway that their identifiers have in BiGG, VMH, KEGG or MetaCyc, so a group may be only a fragment of its pathway.

1. Allantoinase, EC 3.5.2.5
   Allantoin + H2O -> Allantoate + H+  (cytosol)

2. Carbamate kinase, EC 2.7.2.2
   ATP + CO2 + Ammonium <-> ADP + Carbamoyl phosphate + 2 H+  (cytosol)
   Genes: WP_014374069.1

3. Nitric oxide dioxygenase, EC 1.14.12.17
   NADH + 2 Nitric oxide + 2 O2 -> H+ + NAD+ + 2 Nitrate  (cytosol)
   Genes: WP_014376625.1 or WP_014376626.1

4. Ferredoxin-nitrate reductase, EC 1.7.7.2
   2 H+ + Nitrate + 2 Reduced ferredoxin -> H2O + Nitrite + 2 Oxidized ferredoxin  (cytosol)
   Genes: WP_083878005.1

5. Nitric oxide dioxygenase, EC 1.14.12.17
   NADPH + 2 Nitric oxide + 2 O2 -> H+ + NADP+ + 2 Nitrate  (cytosol)
   Genes: WP_014376625.1 or WP_014376626.1

6. Nitrite Reductase (Ubiquinole-8, periplasm)
   3 Ubiquinol-8 [cytosol] + 2 H+ [periplasm] + Nitrite [periplasm] -> 3 Ubiquinone-8 [cytosol] + 2 H2O [periplasm] + Ammonium [periplasm]

7. Nitrite Reductase (Menaquinole-8, periplasm)
   3 Menaquinol 8 [cytosol] + 2 H+ [periplasm] + Nitrite [periplasm] -> 3 Menaquinone 8 [cytosol] + 2 H2O [periplasm] + Ammonium [periplasm]

8. Ureidoglycolate hydrolase, EC 3.5.3.19
   2 H+ + H2O + (-)-Ureidoglycolate -> CO2 + Glyoxylate + 2 Ammonium  (cytosol)
   Genes: WP_014376123.1